MapMan bin: Secondary metabolism > terpenoids > carotenoid biosynthesis > carotenes > carotenoid isomerase (CrtISO)
Species: Chlamydomonas reinhardtii
Database: MapMan bin assignment (PLAZA 5.0)
Identifier: 9.1.6.1.7
Parent bin: Secondary metabolism > terpenoids > carotenoid biosynthesis > carotenes

Genes assigned to this bin (1):
- CHLRE_16g651923v5 (uncharacterized protein)
